Organism: Psilocybe cf. subviscida. Proteins placed by automatic annotation (unreviewed entries).

Sub-pathway: AMP from adenine
Step 1 of 1: adenine phosphoribosyltransferase (EC 2.4.2.7). Genes: D9619_000433 (A0A8H5F2P2)
  AMP + diphosphate = 5-phospho-alpha-D-ribose 1-diphosphate + adenine [RHEA:16609]

Sub-pathway: AMP from adenosine
Step 1 of 1: adenosine kinase (EC 2.7.1.20). Genes: D9619_002551 (A0A8H5AVR5), D9619_002555 (A0A8H5EUK7)
  adenosine + ATP = AMP + ADP + H(+) [RHEA:20824]

Pathway: AMP biosynthesis via salvage pathway (purine metabolism) in Psilocybe cf. subviscida.
